Gluconeogenesis in Toxocara canis

Class: Carbohydrate biosynthesis. Proteins placed by automatic annotation (unreviewed entries).

Member: fructose-bisphosphatase (EC 3.1.3.11). Genes: Fbp2 (Tcan_14342, A0A0B2UNG9), Fbp2 (Tcan_11728, A0A0B2UW93), FBP1 (Tcan_04143, A0A0B2VVB7)
  beta-D-fructose 1,6-bisphosphate + H2O = beta-D-fructose 6-phosphate + phosphate [RHEA:11064]
Member: triose-phosphate isomerase (EC 5.3.1.1). Genes: tpi-1 (Tcan_15720, A0A0B2VFZ0)
  D-glyceraldehyde 3-phosphate = dihydroxyacetone phosphate [RHEA:18585]
Other members. Genes: A0A183UHL1, A0A183UU75
